Pathway: Propanoate metabolism - Cucurbita moschata (crookneck pumpkin)
KEGG pathway cmos00640
Organism: Cucurbita moschata (crookneck pumpkin) (Eukaryotes > Plants > Eudicots > Cucumber family)
Projected from a reference pathway through KEGG orthologs, so not all of it need apply to this organism.
Class: Metabolism > Carbohydrate metabolism

## Malonate semialdehyde pathway, propanoyl-CoA => acetyl-CoA (module M00013, partly present)
Step 1: Propanoyl-CoA <=> Propenoyl-CoA. Propanoyl-CoA + Oxygen <=> Propenoyl-CoA + Hydrogen peroxide (R12356, EC 1.3.3.6). Catalysed by acyl-CoA oxidase: 111430399, 111435934, 111441670, 111451109, 111459236.
Step 2: Propenoyl-CoA <=> 3-Hydroxypropionyl-CoA. 3-Hydroxypropionyl-CoA <=> Propenoyl-CoA + H2O (R03045, EC 4.2.1.17). Catalysed by enoyl-CoA hydratase: 111460389.
Step 3: 3-Hydroxypropionyl-CoA => 3-Hydroxypropanoate. 3-Hydroxypropanoate + CoA <=> 3-Hydroxypropionyl-CoA + H2O (R03158, EC 3.1.2.4). Catalysed by 3-hydroxyisobutyryl-CoA hydrolase: 111432080, 111444433, 111445940, 111446730, 111450442, 111460854, 111461711.
Step 4: 3-Hydroxypropanoate <=> 3-Oxopropanoate. 3-Hydroxypropanoate + NAD+ <=> 3-Oxopropanoate + NADH + H+ (R01608, EC 1.1.1.59). Catalysed by 3-hydroxyisobutyrate/3-hydroxypropionate dehydrogenase: 111434338.
Step 5: 3-Oxopropanoate => Acetyl-CoA. 3-Oxopropanoate + CoA + NAD+ <=> Acetyl-CoA + CO2 + NADH + H+ (R00705, EC 1.2.1.18, 1.2.1.27). Catalysed by malonate-semialdehyde dehydrogenase (acetylating) / methylmalonate-semialdehyde dehydrogenase: 111434633, 111453599. Alternatively: 3-Oxopropanoate + CoA + NADP+ <=> Acetyl-CoA + CO2 + NADPH + H+ (R00706, EC 1.2.1.18). Catalysed by malonate-semialdehyde dehydrogenase (acetylating) / methylmalonate-semialdehyde dehydrogenase: 111434633, 111453599.

## Further reactions
* (2S,3R)-3-Hydroxybutane-1,2,3-tricarboxylate <=> Succinate. (2S,3R)-3-Hydroxybutane-1,2,3-tricarboxylate <=> Pyruvate + Succinate (R00409, EC 4.1.3.30). Catalysed by isocitrate/methylisocitrate lyase: 111448305, 111451696.
* Propanoyl-CoA <=> Propionyladenylate. Propionyladenylate + CoA <=> AMP + Propanoyl-CoA (R00926, EC 6.2.1.1). Catalysed by acetyl-CoA synthetase: 111435195, 111441952, 111445248.
* Propionyladenylate <=> Propanoate. ATP + Propanoate <=> Diphosphate + Propionyladenylate (R01354, EC 6.2.1.1). Catalysed by acetyl-CoA synthetase: 111435195, 111441952, 111445248.
* Thiamin diphosphate + 2-Oxobutanoate => 2-(alpha-Hydroxypropyl)thiamine diphosphate. 2-Oxobutanoate + Thiamin diphosphate <=> 2-(alpha-Hydroxypropyl)thiamine diphosphate + CO2 (R10996, EC 1.2.4.4). Catalysed by 2-oxoisovalerate dehydrogenase E1 component subunit beta: 111461465.
* 2-(alpha-Hydroxypropyl)thiamine diphosphate + Enzyme N6-(lipoyl)lysine <=> Enzyme N6-(S-propyldihydrolipoyl)lysine + Thiamin diphosphate (R10997, EC 1.2.4.4). Catalysed by 2-oxoisovalerate dehydrogenase E1 component subunit beta: 111461465.
* Enzyme N6-(S-propyldihydrolipoyl)lysine => Enzyme N6-(dihydrolipoyl)lysine + Propanoyl-CoA. Propanoyl-CoA + Enzyme N6-(dihydrolipoyl)lysine <=> CoA + Enzyme N6-(S-propyldihydrolipoyl)lysine (R10998, EC 2.3.1.168). Catalysed by 2-oxoisovalerate dehydrogenase E2 component (dihydrolipoyl transacylase): 111451360.
* Enzyme N6-(dihydrolipoyl)lysine => Enzyme N6-(lipoyl)lysine. Enzyme N6-(dihydrolipoyl)lysine + NAD+ <=> Enzyme N6-(lipoyl)lysine + NADH + H+ (R07618, EC 1.8.1.4). Catalysed by dihydrolipoyl dehydrogenase: 111436824, 111442566, 111460346.
* Acetyl-CoA => Malonyl-CoA. ATP + Acetyl-CoA + HCO3- <=> ADP + Orthophosphate + Malonyl-CoA (R00742, EC 6.4.1.2). Catalysed by acetyl-CoA carboxylase, biotin carboxylase subunit: 111432504; acetyl-CoA carboxylase carboxyl transferase subunit alpha: 111431939, 111438189, 111452196, 111453714; acetyl-CoA carboxylase carboxyl transferase subunit beta: accD (36165109); acetyl-CoA carboxylase biotin carboxyl carrier protein: 111437006, 111444423, 111450672, 111452855; acetyl-CoA carboxylase / biotin carboxylase 1: 111445332.
* Malonyl-CoA => Acetyl-CoA. Malonyl-CoA <=> Acetyl-CoA + CO2 (R00233, EC 4.1.1.9). Catalysed by malonyl-CoA decarboxylase: 111433988.
* (S)-Methylmalonate semialdehyde => Propanoyl-CoA. (S)-Methylmalonate semialdehyde + CoA + NAD+ <=> Propanoyl-CoA + CO2 + NADH + H+ (R00935, EC 1.2.1.27). Catalysed by malonate-semialdehyde dehydrogenase (acetylating) / methylmalonate-semialdehyde dehydrogenase: 111434633, 111453599.
* Succinate <=> Succinyl-CoA. GTP + Succinate + CoA <=> GDP + Orthophosphate + Succinyl-CoA (R00432, EC 6.2.1.4). Catalysed by succinyl-CoA synthetase alpha subunit: 111431600, 111457219; succinyl-CoA synthetase beta subunit: 111460795.
* 2-Hydroxybutanoic acid <=> 2-Oxobutanoate. 2-Hydroxybutanoic acid + NAD+ <=> 2-Oxobutanoate + NADH + H+ (R01000, EC 1.1.1.27). Catalysed by L-lactate dehydrogenase: 111430410, 111430412, 111459629.
